Coenzyme metabolism > FMN/FAD biosynthesis > pyrimidine deaminase (PyrD)
Lactuca sativa, MapMan bin assignment (PLAZA 5.0)

Identifier: 7.10.4
Parent bin: Coenzyme metabolism > FMN/FAD biosynthesis

Genes assigned to this bin (1):
- Lsat_1_v5_gn_4_36200
